MapMan bin: Protein translocation > endoplasmic reticulum > co-translational insertion system > SRP (signal recognition particle) complex > component SRP14
Species: Capsicum annuum
Database: MapMan bin assignment (PLAZA 5.0)
Identifier: 23.3.1.1.4
Parent bin: Protein translocation > endoplasmic reticulum > co-translational insertion system > SRP (signal recognition particle) complex

Genes assigned to this bin (2):
- CAN.G136.16
- CAN.G103.22
